Organism: Rhizopus microsporus ATCC 52813. Proteins placed by automatic annotation (unreviewed entries).

Member: tRNA (guanine(46)-N(7))-methyltransferase (EC 2.1.1.33). Genes: TRM8 (RHIMIDRAFT_294463, A0A2G4SKG2)
  guanosine(46) in tRNA + S-adenosyl-L-methionine = N(7)-methylguanosine(46) in tRNA + S-adenosyl-L-homocysteine [RHEA:42708]
Other members. Genes: RHIMIDRAFT_68871 (A0A2G4SJP7)

Pathway: N(7)-methylguanine-tRNA biosynthesis (trna modification) in Rhizopus microsporus ATCC 52813.
